AGORA2 Campylobacter coli BFR CA 9557: Arginine and proline metabolism
Organism: Campylobacter coli BFR CA 9557
18 reactions and 16 genes.

reaction | equation | compartment | EC | gene rule | PMID
5DOAN: 5-deoxyadenosine nuclosidase | 5-Deoxyadenosine + H2O => 5-deoxyribose + Adenine | cytosol | - | - | -
ACOTA: acetylornithine transaminase | N(2)-acetyl-L-ornithine + 2-Oxoglutarate <=> 2-acetamido-5-oxopentanoate + L-glutamate | cytosol | 2.6.1.11 | Campylobacter_coli_BFR_CA_9557__.RAST.CDS.544 | -
GLU5K: glutamate 5-kinase | ATP + L-glutamate => ADP + L-Glutamate 5-phosphate | cytosol | 2.7.2.11 | Campylobacter_coli_BFR_CA_9557__.RAST.CDS.406 | -
G5SDr: Glutamate-5-semialdehyde dehydrogenase, reversible | L-Glutamate 5-phosphate + H+ + NADPH <=> L-Glutamate 5-semialdehyde + NADP+ + phosphate | cytosol | 1.2.1.41 | Campylobacter_coli_BFR_CA_9557__.RAST.CDS.874 | -
ORNTAC: ornithine transacetylase | N(2)-acetyl-L-ornithine + L-glutamate <=> N-acetyl-L-glutamate(2-) + Ornithine | cytosol | 2.3.1.35 | - | -
ACGK: acetylglutamate kinase | N-acetyl-L-glutamate(2-) + ATP => N-acetyl-L-gamma-glutamyl phosphate(3-) + ADP | cytosol | 2.7.2.8 | Campylobacter_coli_BFR_CA_9557__.RAST.CDS.543 | -
ALPHNH: allophanate hydrolase | Allophanate + H2O + 3 H+ => 2 CO2 + 2 Ammonium | cytosol | 3.5.1.54 | Campylobacter_coli_BFR_CA_9557__.RAST.CDS.97 and Campylobacter_coli_BFR_CA_9557__.RAST.CDS.98 | -
AMID: amidase | 4-Guanidinobutanamide + H2O => 4-Guanidinobutanoate + Ammonium | cytosol | 3.5.1.4 | Campylobacter_coli_BFR_CA_9557__.RAST.CDS.1172 or Campylobacter_coli_BFR_CA_9557__.RAST.CDS.1498 or Campylobacter_coli_BFR_CA_9557__.RAST.CDS.1171 | -
AMID2: amidase | H2O + 2-Phenylacetamide => Ammonium + phenylacetate | cytosol | 3.5.1.4 | Campylobacter_coli_BFR_CA_9557__.RAST.CDS.1172 or Campylobacter_coli_BFR_CA_9557__.RAST.CDS.1498 or Campylobacter_coli_BFR_CA_9557__.RAST.CDS.1171 | -
AMID4: amidase | Acetamide + H2O => Acetate + Ammonium | cytosol | 3.5.1.4 | Campylobacter_coli_BFR_CA_9557__.RAST.CDS.1172 or Campylobacter_coli_BFR_CA_9557__.RAST.CDS.1498 or Campylobacter_coli_BFR_CA_9557__.RAST.CDS.1171 | -
AMID5: amidase | Acrylamide + H2O => acrylate + Ammonium | cytosol | 3.5.1.4 | Campylobacter_coli_BFR_CA_9557__.RAST.CDS.1498 or Campylobacter_coli_BFR_CA_9557__.RAST.CDS.1171 or Campylobacter_coli_BFR_CA_9557__.RAST.CDS.1172 | -
ARGDC: arginine decarboxylase | L-arginine + H+ => agmatinium(2+) + CO2 | cytosol | 4.1.1.19 | Campylobacter_coli_BFR_CA_9557__.RAST.CDS.1043 | -
AGMD: Agmantine deiminase | agmatinium(2+) + H2O => N-Carbamoylputrescine + Ammonium | cytosol | 3.5.3.12 | Campylobacter_coli_BFR_CA_9557__.RAST.CDS.1169 | -
EHGLAT: L-Erythro-4-Hydroxyglutamate:2-Oxoglutarate Aminotransferase | 2-Oxoglutarate + erythro-4-hydroxy-L-glutamate(1-) => 4-hydroxy-2-oxoglutarate(2-) + L-glutamate | cytosol | 2.6.1.1 | Campylobacter_coli_BFR_CA_9557__.RAST.CDS.469 or Campylobacter_coli_BFR_CA_9557__.RAST.CDS.1041 or Campylobacter_coli_BFR_CA_9557__.RAST.CDS.1040 | -
P5CRyr: L-ProlineNADP+ 5-oxidoreductase | NADP+ + L-proline <=> 1-Pyrroline-5-carboxylate + 2 H+ + NADPH | cytosol | 1.5.1.2 | Campylobacter_coli_BFR_CA_9557__.RAST.CDS.1376 | -
PRO1x: L-ProlineNAD+ 5-Oxidoreductase | NAD+ + L-proline => 1-Pyrroline-5-carboxylate + 2 H+ + NADH | cytosol | 1.5.1.2, 1.5.99.8 | Campylobacter_coli_BFR_CA_9557__.RAST.CDS.1376 | -
PROD2: Proline Dehydrogenase | FAD + L-proline => 1-Pyrroline-5-carboxylate + FADH2 + H+ | cytosol | 1.5.-.-, 1.5.99.8 | Campylobacter_coli_BFR_CA_9557__.RAST.CDS.53 | -
PROD3: Proline dehydrogenase (trans-4-Hydroxy-L-proline) | trans-4-hydroxy-L-proline + FAD <=> L-1-Pyrroline-3-hydroxy-5-carboxylate + FADH2 + H+ | cytosol | 1.5.99.8 | Campylobacter_coli_BFR_CA_9557__.RAST.CDS.53 | -

Genes: Campylobacter_coli_BFR_CA_9557__.RAST.CDS.543, Campylobacter_coli_BFR_CA_9557__.RAST.CDS.544, Campylobacter_coli_BFR_CA_9557__.RAST.CDS.1169, Campylobacter_coli_BFR_CA_9557__.RAST.CDS.97, Campylobacter_coli_BFR_CA_9557__.RAST.CDS.98, Campylobacter_coli_BFR_CA_9557__.RAST.CDS.1172, Campylobacter_coli_BFR_CA_9557__.RAST.CDS.1498, Campylobacter_coli_BFR_CA_9557__.RAST.CDS.1171, Campylobacter_coli_BFR_CA_9557__.RAST.CDS.1043, Campylobacter_coli_BFR_CA_9557__.RAST.CDS.469, Campylobacter_coli_BFR_CA_9557__.RAST.CDS.1041, Campylobacter_coli_BFR_CA_9557__.RAST.CDS.1040, Campylobacter_coli_BFR_CA_9557__.RAST.CDS.874, Campylobacter_coli_BFR_CA_9557__.RAST.CDS.406, Campylobacter_coli_BFR_CA_9557__.RAST.CDS.1376, Campylobacter_coli_BFR_CA_9557__.RAST.CDS.53